Lipopolysaccharide biosynthesis - Robiginitalea biformata
KEGG pathway rbi00540
Organism: Robiginitalea biformata (Prokaryotes > Bacteria > Bacteroidota > Robiginitalea)
Derived from the reference map by orthology, which does not show that the pathway is active here.
Class: Metabolism > Glycan biosynthesis and metabolism

[KDO2-lipid A biosynthesis, Raetz pathway, LpxL-LpxM type (module M00060, partly present)]
1. UDP-N-acetyl-alpha-D-glucosamine => UDP-3-O-(3-hydroxytetradecanoyl)-N-acetylglucosamine. (3R)-3-Hydroxytetradecanoyl-[acyl-carrier protein] + UDP-N-acetyl-alpha-D-glucosamine <=> Acyl-carrier protein + UDP-3-O-(3-hydroxytetradecanoyl)-N-acetylglucosamine (R04567, EC 2.3.1.129). Catalysed by UDP-N-acetylglucosamine acyltransferase: RB2501_15194.
2. UDP-3-O-(3-hydroxytetradecanoyl)-N-acetylglucosamine => UDP-3-O-(3-hydroxytetradecanoyl)-D-glucosamine. UDP-3-O-(3-hydroxytetradecanoyl)-N-acetylglucosamine + H2O <=> UDP-3-O-(3-hydroxytetradecanoyl)-D-glucosamine + Acetate (R04587, EC 3.5.1.108). Catalysed by UDP-3-O-[3-hydroxymyristoyl] N-acetylglucosamine deacetylase / 3-hydroxyacyl-[acyl-carrier-protein] dehydratase: RB2501_15199.
3. UDP-3-O-(3-hydroxytetradecanoyl)-D-glucosamine => UDP-2,3-bis(3-hydroxytetradecanoyl)glucosamine. UDP-3-O-(3-hydroxytetradecanoyl)-D-glucosamine + (3R)-3-Hydroxytetradecanoyl-[acyl-carrier protein] <=> UDP-2,3-bis(3-hydroxytetradecanoyl)glucosamine + Acyl-carrier protein (R04550, EC 2.3.1.191). Catalysed by UDP-3-O-[3-hydroxymyristoyl] glucosamine N-acyltransferase: RB2501_15184, RB2501_15204.
4. UDP-2,3-bis(3-hydroxytetradecanoyl)glucosamine => Lipid X. UDP-2,3-bis(3-hydroxytetradecanoyl)glucosamine + H2O <=> UMP + Lipid X (R04549, EC 3.6.1.54). Catalysed by UDP-2,3-diacylglucosamine hydrolase: RB2501_07440.
5. UDP-2,3-bis(3-hydroxytetradecanoyl)glucosamine + Lipid X => Lipid A disaccharide. UDP-2,3-bis(3-hydroxytetradecanoyl)glucosamine + Lipid X <=> UDP + Lipid A disaccharide (R04606, EC 2.4.1.182). Catalysed by lipid-A-disaccharide synthase: RB2501_08885.
6. Lipid A disaccharide => 2,3,2'3'-Tetrakis(3-hydroxytetradecanoyl)-D-glucosaminyl-1,6-beta-D-glucosamine 1,4'-bisphosphate. ATP + Lipid A disaccharide <=> ADP + 2,3,2'3'-Tetrakis(3-hydroxytetradecanoyl)-D-glucosaminyl-1,6-beta-D-glucosamine 1,4'-bisphosphate (R04657, EC 2.7.1.130). Catalysed by tetraacyldisaccharide 4'-kinase: RB2501_02440.
7. 2,3,2'3'-Tetrakis(3-hydroxytetradecanoyl)-D-glucosaminyl-1,6-beta-D-glucosamine 1,4'-bisphosphate => 3-Deoxy-D-manno-octulosonyl-lipid IV(A). 2,3,2'3'-Tetrakis(3-hydroxytetradecanoyl)-D-glucosaminyl-1,6-beta-D-glucosamine 1,4'-bisphosphate + CMP-3-deoxy-D-manno-octulosonate <=> 3-Deoxy-D-manno-octulosonyl-lipid IV(A) + CMP (R04658, EC 2.4.99.12). Catalysed by 3-deoxy-D-manno-octulosonic-acid transferase: RB2501_03920.
8. 3-Deoxy-D-manno-octulosonyl-lipid IV(A) => KDO2-lipid IVA. 3-Deoxy-D-manno-octulosonyl-lipid IV(A) + CMP-3-deoxy-D-manno-octulosonate <=> KDO2-lipid IVA + CMP (R05074, EC 2.4.99.13). Catalysed by 3-deoxy-D-manno-octulosonic-acid transferase: RB2501_03920.
9. KDO2-lipid IVA => Lauroyl-KDO2-lipid IV(A). Dodecanoyl-[acyl-carrier protein] + KDO2-lipid IVA <=> Lauroyl-KDO2-lipid IV(A) + Acyl-carrier protein (R05146, EC 2.3.1.241). Catalysed by Kdo2-lipid IVA lauroyltransferase/acyltransferase: RB2501_14594.
10. Lauroyl-KDO2-lipid IV(A) => KDO2-lipid A. Reaction R05075. No gene is listed for this step.

[Further reactions]
D-Arabinose 5-phosphate => 3-Deoxy-D-manno-octulosonate 8-phosphate. 3-Deoxy-D-manno-octulosonate 8-phosphate + Orthophosphate <=> Phosphoenolpyruvate + D-Arabinose 5-phosphate + H2O (R03254, EC 2.5.1.55). Catalysed by 2-dehydro-3-deoxyphosphooctonate aldolase (KDO 8-P synthase): RB2501_10387.
3-Deoxy-D-manno-octulosonate 8-phosphate => 3-Deoxy-D-manno-octulosonate. 3-Deoxy-D-manno-octulosonate 8-phosphate + H2O <=> 3-Deoxy-D-manno-octulosonate + Orthophosphate (R03350, EC 3.1.3.45). Catalysed by 3-deoxy-D-manno-octulosonate 8-phosphate phosphatase (KDO 8-P phosphatase): RB2501_13764.
3-Deoxy-D-manno-octulosonate => CMP-3-deoxy-D-manno-octulosonate. CTP + 3-Deoxy-D-manno-octulosonate <=> Diphosphate + CMP-3-deoxy-D-manno-octulosonate (R03351, EC 2.7.7.38). Catalysed by 3-deoxy-manno-octulosonate cytidylyltransferase (CMP-KDO synthetase): RB2501_12879.
Octadecanoyl-[acyl-carrier protein] + H. pylori KDO2-lipid IVA <=> Stearoyl-KDO2-lipid IVA + Acyl-carrier protein (R12193, EC 2.3.1.-). Catalysed by Kdo2-lipid IVA lauroyltransferase/acyltransferase: RB2501_14594.
D-Arabinose 5-phosphate <=> D-Ribulose 5-phosphate (R01530, EC 5.3.1.13). Catalysed by arabinose-5-phosphate isomerase: RB2501_11722.
3-Deoxy-D-manno-octulosonyl-lipid IV(A) + CMP-3-deoxy-D-manno-octulosonate <=> Di[3-deoxy-D-manno-octulosonyl]-lipid IV(A) + CMP (R06285, EC 2.4.99.13). Catalysed by 3-deoxy-D-manno-octulosonic-acid transferase: RB2501_03920.

[Other genes on the map]
RB2501_06680: hypothetical protein [K02847; EC 2.4.99.26]
